# Cell cycle organisation > mitosis and meiosis > sister chromatid separation > cohesin loading

Organism: Physcomitrium patens
Source: MapMan bin assignment (PLAZA 5.0)

Cell cycle organisation > mitosis and meiosis > sister chromatid separation > cohesin loading > SCC2-SCC4 adherin complex (3):
- LOC112277676 (sister chromatid cohesion protein SCC4)
- LOC112287869 (sister chromatid cohesion protein SCC4)
- LOC112292035 (sister chromatid cohesion protein SCC2)

Cell cycle organisation > mitosis and meiosis > sister chromatid separation > cohesin loading > adherin-recruiting kinase (CDC7) (1):
- LOC112276370 (uncharacterized LOC112276370)

Identifier: 13.3.4.2
Parent bin: Cell cycle organisation > mitosis and meiosis > sister chromatid separation
Child terms with annotated genes: Cell cycle organisation > mitosis and meiosis > sister chromatid separation > cohesin loading > SCC2-SCC4 adherin complex (3); Cell cycle organisation > mitosis and meiosis > sister chromatid separation > cohesin loading > adherin-recruiting kinase (CDC7) (1)
